Glutamine biosynthesis in Alcanivorax borkumensis SK2

Genome GCF_000009365.1 (Gammaproteobacteria); 5 of 6 orthologous groups present.

- GlnA, Glutamine synthetase (COG0174; EC 6.3.1.2): ABO_RS11610 (WP_011589537.1, 468 aa)
  L-glutamate + NH4(+) + ATP = L-glutamine + ADP + phosphate + H(+)
- GltB1, Glutamate synthase domain 1 (COG0067; EC 1.4.1.13): ABO_RS11445 (WP_011589505.1, 1487 aa)
  2 L-glutamate + NADP(+) = L-glutamine + 2-oxoglutarate + NADPH + H(+)
- GltB2, Glutamate synthase domain 2 (COG0069; EC 1.4.1.13): ABO_RS07380 (WP_011588705.1, 524 aa), ABO_RS11445 (WP_011589505.1, 1487 aa)
  2 L-glutamate + NADP(+) = L-glutamine + 2-oxoglutarate + NADPH + H(+)
- GltB3, Glutamate synthase domain 3 (COG0070; EC 1.4.1.13): ABO_RS11445 (WP_011589505.1, 1487 aa)
  2 L-glutamate + NADP(+) = L-glutamine + 2-oxoglutarate + NADPH + H(+)
- GltD, NADPH-dependent glutamate synthase small chain (COG0493; EC 1.4.1.13): ABO_RS08815 (WP_011588986.1, 672 aa), ABO_RS11440 (WP_011589504.1, 473 aa)
  2 L-glutamate + NADP(+) = L-glutamine + 2-oxoglutarate + NADPH + H(+)
Not found in this genome: GdhA (COG0334)
